# Protein translocation > endoplasmic reticulum

Organism: Marchantia polymorpha
Source: MapMan bin assignment (MapMan store resource 538)

Protein translocation > endoplasmic reticulum > co-translational insertion system (15):
mapoly0026s0118 mapoly0001s0238 mapoly0080s0045 mapoly0153s0017 mapoly0007s0138 mapoly0159s0021 mapoly0092s0041 mapoly0004s0269 mapoly0005s0007 mapoly0007s0078 mapoly0026s0117 mapoly0090s0076 mapoly0042s0050 mapoly0062s0007 mapoly0077s0006

Protein translocation > endoplasmic reticulum > GET post-translational insertion system (5):
mapoly0020s0159 mapoly0102s0012 mapoly0007s0238 mapoly0021s0093 mapoly0019s0063

Identifier: 23.3
Parent bin: Protein translocation
Child terms with annotated genes: Protein translocation > endoplasmic reticulum > co-translational insertion system (15); Protein translocation > endoplasmic reticulum > GET post-translational insertion system (5)
